Organism: Balneicella halophila. Proteins placed by automatic annotation (unreviewed entries).

Member: thymidylate synthase (EC 2.1.1.45). Genes: thyA (C7377_1107, A0A7L4UNV5)
  dUMP + (6R)-5,10-methylene-5,6,7,8-tetrahydrofolate = 7,8-dihydrofolate + dTMP [RHEA:12104]

Pathway: dTTP biosynthesis (pyrimidine metabolism) in Balneicella halophila.
